N-acetylneuraminate metabolism in Salmo salar

Class: Amino-sugar metabolism. Proteins placed by automatic annotation (unreviewed entries).

Member: N-acylneuraminate cytidylyltransferase (EC 2.7.7.43). Genes: NEUA (B5X1H6)
  an N-acylneuraminate + CTP = a CMP-N-acyl-beta-neuraminate + diphosphate [RHEA:11344]
Other members. Genes: neua (A0A1S2X115)
